Histidine metabolism - Malaciobacter canalis
KEGG pathway acaa00340
Organism: Malaciobacter canalis (Prokaryotes > Bacteria > Campylobacterota > Malaciobacter)
Derived from the reference map by orthology, which does not show that the pathway is active here.
Class: Metabolism > Amino acid metabolism

Histidine biosynthesis, PRPP => histidine (module M00026, complete in this genome)
1) 5-Phospho-alpha-D-ribose 1-diphosphate <=> 1-(5-Phospho-D-ribosyl)-ATP. 1-(5-Phospho-D-ribosyl)-ATP + Diphosphate <=> ATP + 5-Phospho-alpha-D-ribose 1-diphosphate (R01071, EC 2.4.2.17). Catalysed by ATP phosphoribosyltransferase: hisG(S) (ACAN_0444).
2) 1-(5-Phospho-D-ribosyl)-ATP => Phosphoribosyl-AMP. 1-(5-Phospho-D-ribosyl)-ATP + H2O <=> Phosphoribosyl-AMP + Diphosphate (R04035, EC 3.6.1.31). Catalysed by phosphoribosyl-AMP cyclohydrolase / phosphoribosyl-ATP pyrophosphohydrolase: hisIE (ACAN_0179).
3) Phosphoribosyl-AMP => 5-(5-Phospho-D-ribosylaminoformimino)-1-(5-phosphoribosyl)-imidazole-4-carboxamide. Phosphoribosyl-AMP + H2O <=> 5-(5-Phospho-D-ribosylaminoformimino)-1-(5-phosphoribosyl)-imidazole-4-carboxamide (R04037, EC 3.5.4.19). Catalysed by phosphoribosyl-AMP cyclohydrolase / phosphoribosyl-ATP pyrophosphohydrolase: hisIE.
4) 5-(5-Phospho-D-ribosylaminoformimino)-1-(5-phosphoribosyl)-imidazole-4-carboxamide <=> N-(5'-Phospho-D-1'-ribulosylformimino)-5-amino-1-(5''-phospho-D-ribosyl)-4-imidazolecarboxamide (R04640, EC 5.3.1.16). Catalysed by phosphoribosylformimino-5-aminoimidazole carboxamide ribotide isomerase: hisA (ACAN_0629).
5) N-(5'-Phospho-D-1'-ribulosylformimino)-5-amino-1-(5''-phospho-D-ribosyl)-4-imidazolecarboxamide => D-erythro-1-(Imidazol-4-yl)glycerol 3-phosphate. N-(5'-Phospho-D-1'-ribulosylformimino)-5-amino-1-(5''-phospho-D-ribosyl)-4-imidazolecarboxamide + L-Glutamine <=> D-erythro-1-(Imidazol-4-yl)glycerol 3-phosphate + 1-(5'-Phosphoribosyl)-5-amino-4-imidazolecarboxamide + L-Glutamate (R04558, EC 4.3.2.10). Catalysed by imidazole glycerol-phosphate synthase subunit HisF: hisF (ACAN_0048); imidazole glycerol-phosphate synthase subunit HisH: hisH (ACAN_0631).
6) D-erythro-1-(Imidazol-4-yl)glycerol 3-phosphate => 3-(Imidazol-4-yl)-2-oxopropyl phosphate. D-erythro-1-(Imidazol-4-yl)glycerol 3-phosphate <=> 3-(Imidazol-4-yl)-2-oxopropyl phosphate + H2O (R03457, EC 4.2.1.19). Catalysed by imidazoleglycerol-phosphate dehydratase: hisB (ACAN_1676).
7) 3-(Imidazol-4-yl)-2-oxopropyl phosphate <=> L-Histidinol phosphate. L-Histidinol phosphate + 2-Oxoglutarate <=> 3-(Imidazol-4-yl)-2-oxopropyl phosphate + L-Glutamate (R03243, EC 2.6.1.9). Catalysed by histidinol-phosphate aminotransferase: hisC (ACAN_0345).
8) L-Histidinol phosphate => L-Histidinol. L-Histidinol phosphate + H2O <=> L-Histidinol + Orthophosphate (R03013, EC 3.1.3.15). Catalysed by histidinol-phosphatase (PHP family): hisJ (ACAN_2346).
9) L-Histidinol => L-Histidinal. L-Histidinol + NAD+ <=> L-Histidinal + NADH + H+ (R03012, EC 1.1.1.23). Catalysed by histidinol dehydrogenase: hisD (ACAN_0531).
10) L-Histidinal => L-Histidine. L-Histidinal + H2O + NAD+ <=> L-Histidine + NADH + H+ (R01163, EC 1.1.1.23). Catalysed by histidinol dehydrogenase: hisD.

Further reactions
* L-Histidine => Urocanate. L-Histidine <=> Urocanate + Ammonia (R01168, EC 4.3.1.3). Catalysed by histidine ammonia-lyase: ACAN_0568.

Modules complete in this genome
* Histidine biosynthesis, PRPP => histidine (M00026)
